Organism: Anhinga anhinga. Proteins placed by automatic annotation (unreviewed entries).

Sub-pathway: phosphatidylglycerol from CDP-diacylglycerol
Step 1 of 2: CDP-diacylglycerol--glycerol-3-phosphate 1-phosphatidyltransferase (EC 2.7.8.5). Genes: Pgs1 (ANHANH_R10340, A0A851PRN1)
  a CDP-1,2-diacyl-sn-glycerol + sn-glycerol 3-phosphate = a 1,2-diacyl-sn-glycero-3-phospho-(1'-sn-glycero-3'-phosphate) + CMP + H(+) [RHEA:12593]

Pathway: phosphatidylglycerol biosynthesis (phospholipid metabolism) in Anhinga anhinga.
